Pyruvate fermentation in Bifidobacterium tsurumiense

Class: Fermentation. Proteins placed by automatic annotation (unreviewed entries).

Sub-pathway: formate from pyruvate
Step 1 of 1: formate C-acetyltransferase (EC 2.3.1.54). Genes: BITS_0774 (A0A087EIB8)
  formate + acetyl-CoA = pyruvate + CoA [RHEA:11844]
